Organism: Solanum tuberosum
Source: MapMan bin assignment (Mercator4 v7, UniTato)

Genes assigned to this bin (1):
- Soltu.DM.02G010490

MapMan bin: Protein modification > lipidation > glycophosphatidylinositol (GPI) anchor addition > GPI transamidase complex > component *(GAA1)
Identifier: 18.3.1.2.5
Parent bin: Protein modification > lipidation > glycophosphatidylinositol (GPI) anchor addition > GPI transamidase complex
